L-rhamnose degradation in Vagococcus acidifermentans

Class: Carbohydrate degradation. Proteins placed by automatic annotation (unreviewed entries).

Sub-pathway: glycerone phosphate from L-rhamnose
Step 3 of 3: rhamnulose-1-phosphate aldolase (EC 4.1.2.19). Genes: rhaD (CBF27_10555, A0A430AQW1)
  L-rhamnulose 1-phosphate = (S)-lactaldehyde + dihydroxyacetone phosphate [RHEA:19689]
